Peroxisome - Flavobacterium branchiophilum
KEGG pathway fbr04146
Organism: Flavobacterium branchiophilum (Prokaryotes > Bacteria > Bacteroidota > Flavobacterium)
Genes are placed on KEGG's reference pathway by orthology. The organism may not use every step.
Only part of this genome's gene assignments is listed here.
Class: Cellular Processes > Transport and catabolism

Peroxisomes are essential organelles that play a key role in redox signalling and lipid homeostasis. They contribute to many crucial metabolic processes such as fatty acid oxidation, biosynthesis of ether lipids and free radical detoxification. The biogenesis of peroxisomes starts with the early peroxins PEX3, PEX16 and PEX19 and proceeds via several steps. The import of membrane proteins into peroxisomes needs PEX19 for recognition, targeting and insertion via docking at PEX3. Matrix proteins in the cytosol are recognized by peroxisomal targeting signals (PTS) and transported to the docking complex at the peroxisomal membrane. Peroxisomes' deficiencies lead to severe and often fatal inherited peroxisomal disorders (PD). PDs are usually classified in two groups. The first group is disorders of peroxisome biogenesis which include Zellweger syndrome, and the second group is single peroxisomal enzyme deficiencies.

Genes
  icd (FBFL15_2973): isocitrate dehydrogenase [K00031; EC 1.1.1.42]
  mvaK (FBFL15_2225): mevalonate kinase [K00869; EC 2.7.1.36]
  mvaB (FBFL15_1641): Hydroxymethylglutaryl-CoA lyase [K01640; EC 4.1.3.4]
  fadD (FBFL15_2083): long-chain-fatty-acid---CoA ligase [K01897; EC 6.2.1.3]
  FBFL15_0917: Superoxide dismutase [Mn] precursor [K04564; EC 1.15.1.1]
  FBFL15_1555: Probable superoxide dismutase [K04564; EC 1.15.1.1]
  sodA (FBFL15_2972): Superoxide dismutase [Mn] [K04564; EC 1.15.1.1]
